# MYB99 targets

Organism: Arabidopsis thaliana
Source: PlantRegMap
Method: promoter scan with the factor's binding motif, no further support

Genes with the motif in their promoter (442):
AT4G38790, AT1G18280, AT3G06200, AT3G43280, AT3G07470, cPT9, AT2G42370, AT5G67130, AT1G27240, RBOHA, G6PD3, AT5G38650, AT1G71970, AT5G17410, AT5G10160, AT1G02030, IMPA-7, TSA1, AT5G52550, AT3G49880, AT2G45940, AT2G15010, NRAMP1, PRP39-2, PROPEP5,
AT5G42560, PGAZAT, AT5G45095, AT3G43290, AT4G15710, AT1G37162, AT5G07400, AT2G20670, AT4G13330, AT1G08040, AT4G38781, ASB1, SMO2-1, CM1, AT4G35725, AT3G43682, AT5G35300, AT1G01630, AT5G51680, CLH2, AT2G43370, AT2G02835, AT4G29020, KTI1, AT1G20370,
G6PD4, AT4G17410, TPX1, AT1G78810, AT5G16920, AT4G08690, AT4G13110, AT3G10060, ABCF1, Pnsl5, AT4G28330, CYP71B13, AT5G11580, AT1G71170, AT2G43745, AT3G29630, AT3G53810, AT1G22890, AT5G47260, AT1G02260, RAT5, AT1G76240, AT5G10920, APRR8, AT3G07320,
AT4G19270, STZ, TUB5, AT1G26660, FADA, AT3G13820, AT4G16215, AT5G40070, PLDBETA2, GLT1, BZIP27, AT5G30490, OMR1, NF-YA6, AT3G18330, UGT74D1, AT1G05562, AT5G60963, AT5G11570, NP3, AT1G68845, AT4G03723, AT2G39690, AT1G15470, AT1G23250,
AT3G22000, FMO GS-OX3, AT5G15120, AT3G18535, AT1G68185, AT3G14360, SAPX, RBOHD, AT2G25530, ICU2, AT3G49450, AT1G11230, AT5G35180, CRT1b, AT5G25930, AT3G28720, ACLA-3, AT3G32896, AT3G07460, CNGC8, PUP8, AT2G11626, AT1G07760, AT1G69910, SIP1A,
ATG8F, SOFL2, AT5G14150, AT1G24560, AT1G74060, TOC159, BIO1, AT2G15580, AT5G01881, AT5G20090, AT2G44510, AT4G11690, AT1G11362, NRT2.6, AT5G42830, AT1G79190, UGT85A7, AT1G09500, AT5G29050, AT5G55340, AT5G14160, AVP1, AT1G75160, AT4G02450, AT5G67455,
AT2G43500, AT2G02840, AT4G38940, AT1G05136, PPX1, AT5G43403, IRX3, RAV2, AT1G52620, DGL1, AT1G78995, AT5G48780, FD3, CAB3, AT5G48775, DEL2, SMT1, DSK2, AT1G36675, RABG3c, AT1G68440, AT5G46200, AT4G03940, LYM3, AT2G30430,
AT1G75400, AT5G35970, TAFII21, AT4G35880, AT4G13505, ABCG2, AT1G72070, AT5G35604, AT3G50250, AT2G22930, ECP63, RLP30, AAT1, NIA1, UGT87A2, AT1G37000, AT5G41670, NRT2.3, Phox4, TAS2, AT4G05090, PDE337, TCP8, AT3G07480, SUS5,
AT3G53220, AT3G27884, AT1G75180, AT1G08125, GER2, AT3G16210, AT2G09840, AT2G10608, AT2G35850, VTC5, AT3G60560, GSTF11, KCS7, FAD3, MIR165a, CBL9, AT3G45770, ATMG01140, ATP3, AT4G17390, AT5G66430, AT1G80831, ATMG00440, AT5G22530, AT4G27570,
AT4G22212, MLP43, AT5G34581, AT4G34215, AT3G32905, AT5G63065, AT1G48400, AT1G20680, AT5G52552, A/N-InvC, AT1G75190, AT3G27270, AT1G51860, AT1G75290, AT1G28090, PNM1, AT5G59845, TBL36, AT5G46417, AT4G16830, GLN1.3, BIO2, PDF2, PEPR2, AT5G55750,
AT5G20120, CXE12, AT5G60760, AT1G09470, MEE18, LPP3, MMZ1, Fh5, AT5G49860, AT5G50060, AT4G11680, ADT6, BBX18, AT3G26370, BZO1, AT1G15180, TPPD, AT1G17270, AT1G66720, PMSR2, AT5G11500, JAZ1, SUVR1, AT5G46420, AT1G14600,
AT4G15960, AT1G54890, AT5G28420, ATMG00730, RLP26, NAC006, AT4G38780, AT2G33850, AT1G06002, AT3G45430, AtMT4a, AT2G25360, AT3G66652, LPR1, AT5G60964, UBA 2, GLP5, AT4G27190, AT1G23965, AT1G61330, PSP, AT2G10975, AT5G23830, AT1G66480, AT3G51190,
AT5G06930, ELIP2, AT1G28610, AT1G66000, AT3G11165, AT3G09010, AT1G18270, BGLU29, AT2G28940, AT5G06610, AT1G26690, AT3G04220, AT5G66053, AT4G27020, AT2G21340, STE14A, AT3G44765, AT1G63570, DOT1, CYP705A1, AT3G42728, UGT89B1, AT3G51135, AT4G26880, CSR1,
AT1G07450, ATG2, LTPG2, AT2G03370, AT5G09620, AT3G62380, AT1G16310, AT4G02910, AT4G13360, AT2G29850, AT1G29357, AT3G49330, SNOR108, AT3G20710, GSTF10, AT4G09587, AT5G38310, AT2G10931, FAD7, AT4G33910, NF-YC4, AT5G19440, MLS, AT4G38670, AT3G57440,
AT5G59000, ALDH3F1, AT1G06000, AT3G26922, AT5G45180, AT5G52975, SPL2, AT3G11325, USP, AT3G06778, AT3G53065, AT4G24810, AT4G09500, MTO3, AT4G17620, AT5G40847, AT1G63560, AT1G21475, AT1G77620, AT2G35612, UPM1, AT1G75150, AT5G23920, AT4G22110, SHS1,
G6PD6, CRF1, PHT2;1, GSH2, AT3G49440, AT2G43210, AT1G04300, KUP11, STY46, AT2G40925, VIP2, AT5G20200, AT1G23650, AT4G10720, AT1G15175, AT3G53080, AT3G09570, AT2G06845, AT5G63480, AT5G45650, AT1G29380, AT3G16940, AT2G13272, CARA, AT3G58930,
AT1G11785, AT3G58210, AT3G13240, AT4G02420, AT1G68680, AT2G45930, AT1G55430, CNGC19, AT5G24810, ddf2, AT2G05220, AT5G58800, GSTU20, WRKY66, AT2G07702, AT1G79990, AT2G19750, LYM1, AT3G01880, AT5G29070, LCR19, AT1G48780, ORC3, AT3G17680, RAD23C,
HSI2, TPR3, AT2G47370, AT5G47250, GAPC2, PAB8, AT1G28815, CBR, AT3G19340, AT5G42120, AT5G23280, CYP82F1, ZAT, AT1G20220, KT2, AT3G52765, AT1G44191

Transcription factor gene: AT5G62320
Family: MYB
Product: myb domain protein 99
